Organism: Homo sapiens

Components:
- SRPX2 (Sushi repeat-containing protein SRPX2, UniProt O60687)
- ACTR3C (Actin-related protein 3C, UniProt Q9C0K3)
- DUSP21 (Dual specificity protein phosphatase 21, UniProt Q9H596)

hu.MAP: huMAP3_11432.1
Evidence: machine learning method evidence used in automatic assertion (ECO:0008004)

Complex: Predicted complex ACTR3C-DUSP21-SRPX2
Complex Portal accession: CPX-17447